A KEGG organism pathway
Organism: Hyphomicrobium denitrificans ATCC 51888 (Prokaryotes > Bacteria > Alphaproteobacteria > Hyphomicrobium)
Derived from the reference map by orthology, which does not show that the pathway is active here.

Reaction sequence 1:
1. Pantothenate => D-4'-Phosphopantothenate. ATP + Pantothenate <=> ADP + D-4'-Phosphopantothenate (R03018, EC 2.7.1.33). Catalysed by type I pantothenate kinase: Hden_3286.
2. D-4'-Phosphopantothenate => (R)-4'-Phosphopantothenoyl-L-cysteine. CTP + D-4'-Phosphopantothenate + L-Cysteine <=> CMP + Diphosphate + (R)-4'-Phosphopantothenoyl-L-cysteine (R04231, EC 6.3.2.5). Catalysed by phosphopantothenoylcysteine decarboxylase / phosphopantothenate---cysteine ligase: Hden_3514.
3. (R)-4'-Phosphopantothenoyl-L-cysteine => Pantetheine 4'-phosphate. (R)-4'-Phosphopantothenoyl-L-cysteine <=> Pantetheine 4'-phosphate + CO2 (R03269, EC 4.1.1.36). Catalysed by phosphopantothenoylcysteine decarboxylase / phosphopantothenate---cysteine ligase: Hden_3514.
4. Pantetheine 4'-phosphate <=> Dephospho-CoA. ATP + Pantetheine 4'-phosphate <=> Diphosphate + Dephospho-CoA (R03035, EC 2.7.7.3). Catalysed by pantetheine-phosphate adenylyltransferase: Hden_2174.
5. Dephospho-CoA => CoA. ATP + Dephospho-CoA <=> ADP + CoA (R00130, EC 2.7.1.24). Catalysed by dephospho-CoA kinase: Hden_3271.

Reaction sequence 2 (genes listed for only part of it):
1. L-Valine <=> 3-Methyl-2-oxobutanoic acid. L-Valine + 2-Oxoglutarate <=> 3-Methyl-2-oxobutanoic acid + L-Glutamate (R01214, EC 2.6.1.42). Catalysed by branched-chain amino acid aminotransferase: Hden_2496.
2. 3-Methyl-2-oxobutanoic acid => 2-Dehydropantoate. 5,10-Methylenetetrahydrofolate + 3-Methyl-2-oxobutanoic acid + H2O <=> Tetrahydrofolate + 2-Dehydropantoate (R01226, EC 2.1.2.11). Catalysed by 3-methyl-2-oxobutanoate hydroxymethyltransferase: Hden_0855.
3. 2-Dehydropantoate <=> (R)-Pantoate. (R)-Pantoate + NADP+ <=> 2-Dehydropantoate + NADPH + H+ (R02472, EC 1.1.1.169). Catalysed by 2-dehydropantoate 2-reductase: Hden_2836.
4. New starting compound: L-Aspartate => beta-Alanine. Reaction R00489. No gene is listed for this step.
5. (R)-Pantoate + beta-Alanine => Pantothenate. ATP + (R)-Pantoate + beta-Alanine <=> AMP + Diphosphate + Pantothenate (R02473, EC 6.3.2.1). Catalysed by pantoate--beta-alanine ligase: Hden_2346.

Further reactions:
  Pantetheine 4'-phosphate <=> Dephospho-CoA. Dephospho-CoA + H2O <=> Pantetheine 4'-phosphate + AMP (R03036, EC 3.6.1.9). Catalysed by nucleoside triphosphate diphosphatase: Hden_1692.
  CoA + Apo-[acyl-carrier protein] => Acyl-carrier protein + Adenosine 3',5'-bisphosphate. CoA + Apo-[acyl-carrier protein] <=> Adenosine 3',5'-bisphosphate + Acyl-carrier protein (R01625, EC 2.7.8.7, 2.7.8.-). Catalysed by holo-[acyl-carrier protein] synthase: Hden_2243; 4'-phosphopantetheinyl transferase: Hden_0089, Hden_1295, Hden_1344.
  Pyruvate => (S)-2-Acetolactate. (S)-2-Acetolactate + CO2 <=> 2 Pyruvate (R00226, EC 2.2.1.6). Catalysed by acetolactate synthase I/II/III large subunit: Hden_2080; acetolactate synthase I/III small subunit: Hden_2077.
  (S)-2-Acetolactate => (R)-2,3-Dihydroxy-3-methylbutanoate. (R)-2,3-Dihydroxy-3-methylbutanoate + NADP+ <=> (S)-2-Acetolactate + NADPH + H+ (R04439, EC 1.1.1.86). Catalysed by ketol-acid reductoisomerase: Hden_2076.
  (R)-2,3-Dihydroxy-3-methylbutanoate => 3-Methyl-2-oxobutanoic acid. (R)-2,3-Dihydroxy-3-methylbutanoate <=> 3-Methyl-2-oxobutanoic acid + H2O (R04441, EC 4.2.1.9). Catalysed by dihydroxy-acid dehydratase: Hden_0613, Hden_1253.
  Pantetheine => Pantetheine 4'-phosphate. ATP + Pantetheine <=> ADP + Pantetheine 4'-phosphate (R02971, EC 2.7.1.33). Catalysed by type I pantothenate kinase: Hden_3286.
  N-((R)-Pantothenoyl)-L-cysteine => (R)-4'-Phosphopantothenoyl-L-cysteine. ATP + N-((R)-Pantothenoyl)-L-cysteine <=> ADP + (R)-4'-Phosphopantothenoyl-L-cysteine (R04391, EC 2.7.1.33). Catalysed by type I pantothenate kinase: Hden_3286.

This pathway is Pantothenate and CoA biosynthesis - Hyphomicrobium denitrificans ATCC 51888.
KEGG pathway hdn00770
Class: Metabolism > Metabolism of cofactors and vitamins

Modules complete in this genome:
  Valine/isoleucine biosynthesis, pyruvate => valine / 2-oxobutanoate => isoleucine (M00019)
  Coenzyme A biosynthesis, pantothenate => CoA (M00120)
